MapMan bin: Amino acid metabolism > biosynthesis > shikimate family > shikimate pathway > 5-enolpyruvyl-shikimate 3-phosphate (EPSP) synthase
Species: Secale cereale
Database: MapMan bin assignment (PLAZA 5.0)
Identifier: 4.1.5.1.5
Parent bin: Amino acid metabolism > biosynthesis > shikimate family > shikimate pathway

Genes assigned to this bin (1):
- GWHGASIY022319
